Protoporphyrin-IX biosynthesis in Candidatus Doolittlea endobia

Class: Porphyrin-containing compound metabolism. Proteins placed by automatic annotation (unreviewed entries).

Sub-pathway: protoporphyrin-IX from protoporphyrinogen-IX
Step 1 of 1: protoporphyrinogen IX dehydrogenase (quinone) (EC 1.3.5.3). Genes: hemG (MHIR_DE00542, A0A143WSR3)
  protoporphyrinogen IX + 3 a ubiquinone = protoporphyrin IX + 3 a ubiquinol [RHEA:63936]
  protoporphyrinogen IX + 3 a quinone = protoporphyrin IX + 3 a quinol [RHEA:65032]
  protoporphyrinogen IX + 3 a menaquinone = protoporphyrin IX + 3 a menaquinol [RHEA:27409]
